Terpenoid backbone biosynthesis in Paeniclostridium sordellii W2945
Subsystem of AGORA2 Paeniclostridium sordellii W2945, a genome-scale metabolic model of Paeniclostridium sordellii W2945, version 2.01. It holds 15 reactions and 11 genes.
Reactions are grouped by the subsystem they have in other AGORA2 strains.

reaction | equation | compartment | EC | gene rule | PMID
DHSQLD: Dehydrosqualene desaturase (EC 1.14.99.-) | Dehydrosqualene + 3 FAD => 4,4-Diaponeurosporene + 3 FADH2 | cytoplasm | 1.3.8.2 | Paeniclostridium_sordellii_W2945__.RAST.CDS.3292 | -
DXPS: 1-deoxy-D-xylulose 5-phosphate synthase | Glyceraldehyde 3-phosphate + H+ + Pyruvate => CO2 + 1-deoxy-D-xylulose 5-phosphate | cytoplasm | 4.1.3.37 | Paeniclostridium_sordellii_W2945__.RAST.CDS.2299 or Paeniclostridium_sordellii_W2945__.RAST.CDS.2109 | -
DXPRIr: 1-deoxy-D-xylulose reductoisomerase, reversible | 1-deoxy-D-xylulose 5-phosphate + H+ + NADPH <=> 2-C-methyl-D-erythritol 4-phosphate + NADP+ | cytoplasm | 1.1.1.267 | Paeniclostridium_sordellii_W2945__.RAST.CDS.1840 | -
MEPCT: 2-C-methyl-D-erythritol 4-phosphate cytidylyltransferase | 2-C-methyl-D-erythritol 4-phosphate + CTP + H+ => 4-(cytidine 5-diphospho)-2-C-methyl-D-erythritol + Diphosphate | cytoplasm | 2.7.7.60 | Paeniclostridium_sordellii_W2945__.RAST.CDS.1670 | -
CDPMEK: 4-(cytidine 5-diphospho)-2-C-methyl-D-erythritol kinase | 4-(cytidine 5-diphospho)-2-C-methyl-D-erythritol + ATP => 2-phospho-4-(cytidine 5-diphospho)-2-C-methyl-D-erythritol + ADP + H+ | cytoplasm | 2.7.1.148 | Paeniclostridium_sordellii_W2945__.RAST.CDS.3265 | -
MECDPS: 2-C-methyl-D-erythritol 2,4-cyclodiphosphate synthase | 2-phospho-4-(cytidine 5-diphospho)-2-C-methyl-D-erythritol => 2-C-methyl-D-erythritol 2,4-cyclodiphosphate + CMP | cytoplasm | 4.6.1.12 | Paeniclostridium_sordellii_W2945__.RAST.CDS.1671 | -
MECDPDH2: 2C-methyl-D-erythritol 2,4 cyclodiphosphate dehydratase | 2-C-methyl-D-erythritol 2,4-cyclodiphosphate + NADH => 1-hydroxy-2-methyl-2-(E)-butenyl 4-diphosphate + H2O + NAD+ | cytoplasm | 1.17.7.1 | Paeniclostridium_sordellii_W2945__.RAST.CDS.1842 | -
DMPPS: 1-hydroxy-2-methyl-2-(E)-butenyl 4-diphosphate reductase (dmpp) | 1-hydroxy-2-methyl-2-(E)-butenyl 4-diphosphate + H+ + NADH => Dimethylallyl diphosphate + H2O + NAD+ | cytoplasm | 1.17.1.2 | Paeniclostridium_sordellii_W2945__.RAST.CDS.1475 | -
DMPPS2r: 4-hydroxy-3-methylbut-2-enyl diphosphate reductase (NADP), reversible | 1-hydroxy-2-methyl-2-(E)-butenyl 4-diphosphate + H+ + NADPH <=> Dimethylallyl diphosphate + H2O + NADP+ | cytoplasm | 1.17.1.2 | Paeniclostridium_sordellii_W2945__.RAST.CDS.1475 | -
IPDPS: 1-hydroxy-2-methyl-2-(E)-butenyl 4-diphosphate reductase (ipdp) | 1-hydroxy-2-methyl-2-(E)-butenyl 4-diphosphate + H+ + NADH => H2O + Isopentenyl diphosphate + NAD+ | cytoplasm | 1.17.1.2 | Paeniclostridium_sordellii_W2945__.RAST.CDS.1475 | -
GGTT: geranylgeranyltranstransferase | 2-trans,6-trans,10-trans-geranylgeranyl diphosphate(3-) + Isopentenyl diphosphate => all-trans-Pentaprenyl diphosphate + Diphosphate | cytoplasm | 2.5.1.81 | Paeniclostridium_sordellii_W2945__.RAST.CDS.2950 or Paeniclostridium_sordellii_W2945__.RAST.CDS.3028 | -
PPTT: trans-pentaprenyltranstransferase | Isopentenyl diphosphate + all-trans-Pentaprenyl diphosphate => all-trans-Hexaprenyl diphosphate + Diphosphate | cytoplasm | 2.5.1.90 | Paeniclostridium_sordellii_W2945__.RAST.CDS.3028 or Paeniclostridium_sordellii_W2945__.RAST.CDS.2950 | -
HEXTT: trans-hexaprenyltranstransferase | all-trans-Hexaprenyl diphosphate + Isopentenyl diphosphate => all-trans-Heptaprenyl diphosphate + Diphosphate | cytoplasm | 2.5.1.30 | (Paeniclostridium_sordellii_W2945__.RAST.CDS.3028 or Paeniclostridium_sordellii_W2945__.RAST.CDS.2950) and unknown gene | -
HETT: all-trans-Heptaprenyltransferase | all-trans-Heptaprenyl diphosphate + Isopentenyl diphosphate => all-trans-Octaprenyl diphosphate + Diphosphate | cytoplasm | 2.5.1.90 | - | -
IPDPS2: isopentenyl-diphosphateNAD(P)+ oxidoreductase | 1-hydroxy-2-methyl-2-(E)-butenyl 4-diphosphate + H+ + NADPH => H2O + Isopentenyl diphosphate + NADP+ | cytoplasm | 1.17.1.2 | Paeniclostridium_sordellii_W2945__.RAST.CDS.1475 | -

Genes: Paeniclostridium_sordellii_W2945__.RAST.CDS.3265, Paeniclostridium_sordellii_W2945__.RAST.CDS.3292, Paeniclostridium_sordellii_W2945__.RAST.CDS.1475, Paeniclostridium_sordellii_W2945__.RAST.CDS.1840, Paeniclostridium_sordellii_W2945__.RAST.CDS.2299, Paeniclostridium_sordellii_W2945__.RAST.CDS.2109, Paeniclostridium_sordellii_W2945__.RAST.CDS.2950, Paeniclostridium_sordellii_W2945__.RAST.CDS.3028, Paeniclostridium_sordellii_W2945__.RAST.CDS.1842, Paeniclostridium_sordellii_W2945__.RAST.CDS.1671, Paeniclostridium_sordellii_W2945__.RAST.CDS.1670